Pathway: Sesquiterpenoid and triterpenoid biosynthesis - Maridesulfovibrio hydrothermalis
KEGG pathway dhy00909
Organism: Maridesulfovibrio hydrothermalis (Prokaryotes > Bacteria > Thermodesulfobacteriota > Maridesulfovibrio)
The steps and any description are KEGG's general ones. This genome's genes are matched to them by orthology.
Only part of this genome's gene assignments is listed here.
Class: Metabolism > Metabolism of terpenoids and polyketides

Sesquiterpenoids (C15 terpenoids) are a group of terpenoids consisting of three isoprene units. They are derive from farnesyl diphosphate (FPP) and can be cyclized to produce various skeletal structures. Sesquiterpenoid biosynthesis begins with the loss of diphosphate from FPP under the action of sesquiterpene synthesis enzymes, generating an allylic cation that is highly susceptible to intramolecular attacks. Cyclization of the farnesyl cation may take place onto either of the remaining double bonds with the result that 6-, 10-, or 11-membered rings may be formed. Many sesquiterpenoids have been isolated from plants, fungi, marine organisms, and Streptomyces species. This map shows a few examples of acyclic and cyclic sesquiterpenoids.

## Reactions
- Squalene <=> Diploptene (R07322, EC 5.4.99.17). Catalysed by squalene-hopene/tetraprenyl-beta-curcumene cyclase: shc (DESAM_22870).
- Squalene => Diplopterol. Squalene + H2O <=> Diplopterol (R07323, EC 4.2.1.129). Catalysed by squalene-hopene/tetraprenyl-beta-curcumene cyclase: shc.
